Organism: Thermodesulfobium narugense DSM 14796. Proteins placed by automatic annotation (unreviewed entries).

Other members. Genes: Thena_0202 (M1E4Y8)

Pathway: ppGpp biosynthesis (purine metabolism) in Thermodesulfobium narugense DSM 14796.
